Hydrolases: acting on carbon-nitrogen bonds, other than peptide bonds (EC 3.5) in the metabolic network rhea_BACAN of Bacillus anthracis

- glutaminase: L-glutamine + H2O <=> NH4(+) + L-glutamate [generic compartment 1]. Genes: BAS3738 or BAS0471 or BAS2932 or BAS1319 or BAS0014 or BAS0280 or BAS5187. EC 3.5.1.2, 6.3.4.2, 6.3.5.5, 4.3.3.6
- S-adenosylhomocysteine deaminase: S-adenosyl-L-homocysteine + H(+) + H2O <=> S-inosyl-L-homocysteine + NH4(+) [generic compartment 1]. Genes: BAS1729. EC 3.5.4.28
- S-methyl-5'-thioadenosine deaminase: S-methyl-5'-thioadenosine + H(+) + H2O <=> S-methyl-5'-thioinosine + NH4(+) [generic compartment 1]. Genes: BAS1729. EC 3.5.4.31
- (S)-malyl alpha-D-glucosaminide + acetate <=> (S)-malyl N-acetyl-alpha-D-glucosaminide + H2O [generic compartment 1]. Genes: BAS1444 or BAS3602. EC 3.5.1.M15
- phosphoribosyl-AMP cyclohydrolase: 1-(5-phospho-beta-D-ribosyl)-5-[(5-phospho-beta-D-ribosylamino)methylideneamino]imidazole-4-carboxamide <=> 1-(5-phospho-beta-D-ribosyl)-5'-AMP + H2O [generic compartment 1]. Genes: BAS1322. EC 3.5.4.19
- adenine deaminase: adenine + H(+) + H2O <=> NH4(+) + hypoxanthine [generic compartment 1]. Genes: BAS2818. EC 3.5.4.2
- peptide deformylase: N-terminal N-formyl-L-methionyl-[peptide] + H2O <=> N-terminal L-methionyl-[peptide] + formate [generic compartment 1]. Genes: BAS3718 or BAS3884. EC 3.5.1.88
- IMP cyclohydrolase: IMP + H2O <=> 5-formamido-1-(5-phospho-D-ribosyl)imidazole-4-carboxamide [generic compartment 1]. Genes: BAS0285. EC 3.5.4.10, 2.1.2.3
- methenyltetrahydrofolate cyclohydrolase: (6R)-10-formyltetrahydrofolate + H(+) <=> (6R)-5,10-methenyltetrahydrofolate + H2O [generic compartment 1]. Genes: BAS4085. EC 3.5.4.9
- glucosamine-6-phosphate deaminase: beta-D-fructose 6-phosphate + NH4(+) <=> alpha-D-glucosamine 6-phosphate + H2O [generic compartment 1]. Genes: BAS3964. EC 3.5.99.6
- 5-oxoprolinase (ATP-hydrolyzing): ADP + H(+) + L-glutamate + phosphate <=> ATP + 5-oxo-L-proline + 2 H2O [generic compartment 1]. Genes: BAS2880. EC 3.5.2.9
- imidazolonepropionase: 4-imidazolone-5-propanoate + H2O <=> N-formimidoyl-L-glutamate [generic compartment 1]. Genes: BAS3440. EC 3.5.2.7
- arylformamidase: N-formyl-L-kynurenine + H2O <=> H(+) + formate + L-kynurenine [generic compartment 1]. Genes: BAS2566. EC 3.5.1.9
- GTP cyclohydrolase II: GTP + 4 H2O <=> 2,5-diamino-6-hydroxy-4-(5-phosphoribosylamino)-pyrimidine + 3 H(+) + formate + 2 phosphate [generic compartment 1]. Genes: BAS4020. EC 3.5.4.25
- GTP cyclohydrolase I: GTP + H2O <=> 7,8-dihydroneopterin 3'-triphosphate + H(+) + formate [generic compartment 1]. Genes: BAS1421. EC 3.5.4.16
- N-acetyldiaminopimelate deacetylase: N-acetyl-(2S,6S)-2,6-diaminopimelate + H2O <=> acetate + (2S,6S)-2,6-diaminopimelate [generic compartment 1]. Genes: BAS3890. EC 3.5.1.47
- agmatinase: urea + putrescine <=> agmatine + H2O [generic compartment 1]. Genes: BAS5218. EC 3.5.3.11
- dihydroorotase: (S)-dihydroorotate + H2O <=> N-carbamoyl-L-aspartate + H(+) [generic compartment 1]. Genes: BAS3739. EC 3.5.2.3
- formamidase: formamide + H2O <=> formate + NH4(+) [generic compartment 1]. Genes: BAS3851. EC 3.5.1.49
